Organism: Anoxybacillus tengchongensis. Proteins placed by automatic annotation (unreviewed entries).

Sub-pathway: acetyl-CoA from acetate
Step 1 of 2: acetate kinase (EC 2.7.2.1). Genes: ackA (HNQ82_002002, A0A7X0DBH8)
  acetate + ATP = acetyl phosphate + ADP [RHEA:11352]

Pathway: acetyl-CoA biosynthesis (metabolic intermediate biosynthesis) in Anoxybacillus tengchongensis.
